Kalax.0113s0009 targets
Kalanchoe marnieriana, PlantRegMap

Method: promoter scan with the factor's binding motif, no further support

Genes with the motif in their promoter (647):
Kalax.0001s0147 Kalax.0001s0165 Kalax.0001s0177 Kalax.0001s0277 Kalax.0002s0079 Kalax.0002s0105 Kalax.0002s0117 Kalax.0003s0037 Kalax.0003s0065 Kalax.0003s0149 Kalax.0003s0207 Kalax.0003s0209 Kalax.0003s0274 Kalax.0004s0101 Kalax.0004s0153 Kalax.0004s0175 Kalax.0004s0189 Kalax.0004s0190 Kalax.0005s0022 Kalax.0005s0097 Kalax.0005s0152 Kalax.0005s0282 Kalax.0006s0137 Kalax.0006s0239 Kalax.0006s0278
Kalax.0007s0069 Kalax.0008s0030 Kalax.0008s0096 Kalax.0008s0167 Kalax.0009s0054 Kalax.0009s0056 Kalax.0009s0113 Kalax.0009s0219 Kalax.0009s0232 Kalax.0009s0247 Kalax.0010s0011 Kalax.0010s0024 Kalax.0010s0125 Kalax.0010s0219 Kalax.0010s0252 Kalax.0011s0090 Kalax.0011s0096 Kalax.0011s0218 Kalax.0012s0044 Kalax.0012s0068 Kalax.0012s0215 Kalax.0013s0123 Kalax.0013s0124 Kalax.0013s0137 Kalax.0013s0217
Kalax.0014s0012 Kalax.0014s0033 Kalax.0014s0106 Kalax.0014s0149 Kalax.0014s0173 Kalax.0014s0188 Kalax.0015s0064 Kalax.0015s0084 Kalax.0015s0092 Kalax.0016s0034 Kalax.0016s0088 Kalax.0016s0106 Kalax.0016s0212 Kalax.0016s0241 Kalax.0017s0133 Kalax.0017s0144 Kalax.0018s0031 Kalax.0018s0054 Kalax.0018s0132 Kalax.0018s0181 Kalax.0018s0182 Kalax.0019s0002 Kalax.0021s0139 Kalax.0022s0045 Kalax.0022s0108
Kalax.0022s0112 Kalax.0022s0134 Kalax.0022s0136 Kalax.0022s0149 Kalax.0022s0179 Kalax.0023s0078 Kalax.0023s0080 Kalax.0023s0143 Kalax.0024s0009 Kalax.0024s0042 Kalax.0024s0093 Kalax.0025s0012 Kalax.0025s0017 Kalax.0025s0120 Kalax.0026s0008 Kalax.0026s0068 Kalax.0026s0069 Kalax.0026s0093 Kalax.0026s0150 Kalax.0027s0017 Kalax.0027s0061 Kalax.0027s0084 Kalax.0028s0042 Kalax.0028s0108 Kalax.0028s0109
Kalax.0029s0146 Kalax.0030s0113 Kalax.0032s0063 Kalax.0033s0068 Kalax.0034s0012 Kalax.0034s0040 Kalax.0034s0043 Kalax.0034s0054 Kalax.0034s0091 Kalax.0036s0004 Kalax.0037s0102 Kalax.0037s0153 Kalax.0038s0022 Kalax.0038s0056 Kalax.0038s0094 Kalax.0038s0128 Kalax.0039s0001 Kalax.0039s0036 Kalax.0039s0063 Kalax.0039s0076 Kalax.0040s0020 Kalax.0041s0010 Kalax.0041s0085 Kalax.0041s0126 Kalax.0042s0047
Kalax.0042s0069 Kalax.0042s0110 Kalax.0042s0137 Kalax.0042s0141 Kalax.0042s0159 Kalax.0044s0086 Kalax.0044s0099 Kalax.0045s0037 Kalax.0045s0123 Kalax.0046s0031 Kalax.0046s0100 Kalax.0047s0020 Kalax.0047s0101 Kalax.0047s0111 Kalax.0048s0062 Kalax.0048s0079 Kalax.0049s0021 Kalax.0049s0062 Kalax.0049s0080 Kalax.0049s0090 Kalax.0049s0148 Kalax.0050s0017 Kalax.0050s0082 Kalax.0051s0027 Kalax.0051s0043
Kalax.0052s0059 Kalax.0053s0014 Kalax.0053s0118 Kalax.0054s0054 Kalax.0054s0116 Kalax.0056s0035 Kalax.0056s0100 Kalax.0059s0081 Kalax.0060s0059 Kalax.0060s0075 Kalax.0060s0111 Kalax.0061s0005 Kalax.0061s0148 Kalax.0062s0050 Kalax.0063s0130 Kalax.0064s0001 Kalax.0064s0014 Kalax.0064s0101 Kalax.0064s0111 Kalax.0065s0029 Kalax.0065s0057 Kalax.0066s0021 Kalax.0067s0038 Kalax.0067s0042 Kalax.0067s0075
Kalax.0068s0060 Kalax.0069s0003 Kalax.0069s0097 Kalax.0069s0098 Kalax.0073s0020 Kalax.0073s0021 Kalax.0077s0079 Kalax.0079s0065 Kalax.0081s0085 Kalax.0082s0025 Kalax.0082s0033 Kalax.0082s0053 Kalax.0082s0104 Kalax.0083s0014 Kalax.0083s0049 Kalax.0084s0081 Kalax.0084s0082 Kalax.0088s0021 Kalax.0089s0033 Kalax.0090s0051 Kalax.0091s0070 Kalax.0091s0095 Kalax.0091s0109 Kalax.0093s0045 Kalax.0095s0014
Kalax.0096s0054 Kalax.0096s0063 Kalax.0097s0026 Kalax.0097s0027 Kalax.0098s0030 Kalax.0099s0047 Kalax.0101s0050 Kalax.0103s0021 Kalax.0104s0002 Kalax.0105s0086 Kalax.0109s0009 Kalax.0109s0096 Kalax.0109s0099 Kalax.0109s0100 Kalax.0111s0036 Kalax.0111s0041 Kalax.0112s0028 Kalax.0116s0035 Kalax.0116s0045 Kalax.0116s0057 Kalax.0116s0060 Kalax.0118s0009 Kalax.0118s0015 Kalax.0121s0006 Kalax.0121s0037
Kalax.0124s0042 Kalax.0124s0051 Kalax.0124s0057 Kalax.0125s0033 Kalax.0125s0034 Kalax.0126s0029 Kalax.0126s0060 Kalax.0130s0009 Kalax.0132s0019 Kalax.0132s0020 Kalax.0132s0021 Kalax.0132s0056 Kalax.0134s0006 Kalax.0134s0048 Kalax.0136s0126 Kalax.0136s0129 Kalax.0136s0130 Kalax.0137s0031 Kalax.0137s0043 Kalax.0137s0047 Kalax.0138s0025 Kalax.0140s0049 Kalax.0140s0078 Kalax.0141s0025 Kalax.0141s0026
Kalax.0141s0039 Kalax.0141s0074 Kalax.0142s0037 Kalax.0143s0028 Kalax.0143s0052 Kalax.0145s0026 Kalax.0146s0001 Kalax.0147s0057 Kalax.0148s0013 Kalax.0149s0038 Kalax.0151s0002 Kalax.0151s0009 Kalax.0153s0030 Kalax.0154s0037 Kalax.0154s0038 Kalax.0155s0057 Kalax.0155s0059 Kalax.0157s0051 Kalax.0158s0078 Kalax.0159s0056 Kalax.0162s0103 Kalax.0166s0004 Kalax.0166s0011 Kalax.0166s0018 Kalax.0166s0038
Kalax.0166s0065 Kalax.0167s0005 Kalax.0167s0033 Kalax.0167s0036 Kalax.0167s0041 Kalax.0168s0063 Kalax.0168s0065 Kalax.0171s0034 Kalax.0172s0077 Kalax.0175s0042 Kalax.0176s0026 Kalax.0176s0060 Kalax.0177s0028 Kalax.0178s0030 Kalax.0179s0077 Kalax.0181s0024 Kalax.0182s0046 Kalax.0182s0069 Kalax.0182s0070 Kalax.0184s0030 Kalax.0185s0053 Kalax.0186s0010 Kalax.0186s0016 Kalax.0186s0034 Kalax.0186s0040
Kalax.0187s0034 Kalax.0188s0053 Kalax.0190s0017 Kalax.0191s0037 Kalax.0191s0050 Kalax.0193s0001 Kalax.0193s0009 Kalax.0193s0024 Kalax.0193s0039 Kalax.0196s0052 Kalax.0196s0100 Kalax.0198s0031 Kalax.0201s0047 Kalax.0202s0008 Kalax.0205s0007 Kalax.0205s0064 Kalax.0208s0033 Kalax.0210s0015 Kalax.0210s0037 Kalax.0212s0025 Kalax.0213s0027 Kalax.0213s0028 Kalax.0216s0001 Kalax.0218s0054 Kalax.0218s0055
Kalax.0218s0073 Kalax.0219s0013 Kalax.0225s0067 Kalax.0228s0023 Kalax.0229s0061 Kalax.0230s0039 Kalax.0233s0011 Kalax.0234s0004 Kalax.0235s0017 Kalax.0236s0034 Kalax.0236s0038 Kalax.0239s0052 Kalax.0242s0022 Kalax.0243s0019 Kalax.0243s0027 Kalax.0245s0024 Kalax.0245s0028 Kalax.0245s0041 Kalax.0254s0045 Kalax.0257s0005 Kalax.0260s0006 Kalax.0263s0024 Kalax.0263s0065 Kalax.0265s0034 Kalax.0266s0046
Kalax.0267s0045 Kalax.0267s0046 Kalax.0268s0050 Kalax.0271s0023 Kalax.0274s0037 Kalax.0277s0065 Kalax.0280s0003 Kalax.0280s0023 Kalax.0282s0008 Kalax.0283s0024 Kalax.0283s0025 Kalax.0284s0004 Kalax.0284s0027 Kalax.0284s0052 Kalax.0286s0014 Kalax.0289s0004 Kalax.0289s0005 Kalax.0289s0038 Kalax.0290s0042 Kalax.0292s0010 Kalax.0297s0042 Kalax.0299s0029 Kalax.0299s0037 Kalax.0302s0032 Kalax.0303s0010
Kalax.0303s0023 Kalax.0305s0036 Kalax.0306s0034 Kalax.0310s0014 Kalax.0311s0042 Kalax.0311s0051 Kalax.0314s0022 Kalax.0315s0031 Kalax.0316s0004 Kalax.0322s0012 Kalax.0322s0019 Kalax.0322s0029 Kalax.0322s0054 Kalax.0323s0010 Kalax.0325s0012 Kalax.0326s0017 Kalax.0326s0018 Kalax.0326s0035 Kalax.0327s0034 Kalax.0329s0038 Kalax.0330s0040 Kalax.0331s0001 Kalax.0331s0025 Kalax.0332s0014 Kalax.0340s0017
Kalax.0340s0028 Kalax.0340s0032 Kalax.0343s0014 Kalax.0345s0005 Kalax.0345s0006 Kalax.0346s0006 Kalax.0348s0028 Kalax.0350s0017 Kalax.0350s0025 Kalax.0351s0027 Kalax.0352s0012 Kalax.0361s0036 Kalax.0362s0018 Kalax.0364s0008 Kalax.0365s0026 Kalax.0366s0031 Kalax.0372s0007 Kalax.0372s0012 Kalax.0373s0042 Kalax.0375s0010 Kalax.0375s0011 Kalax.0375s0030 Kalax.0375s0039 Kalax.0375s0050 Kalax.0383s0027
Kalax.0383s0034 Kalax.0385s0020 Kalax.0385s0035 Kalax.0386s0004 Kalax.0387s0036 Kalax.0388s0003 Kalax.0388s0034 Kalax.0391s0012 Kalax.0392s0002 Kalax.0394s0010 Kalax.0394s0032 Kalax.0395s0006 Kalax.0395s0030 Kalax.0396s0004 Kalax.0397s0016 Kalax.0398s0009 Kalax.0400s0008 Kalax.0400s0024 Kalax.0410s0011 Kalax.0411s0035 Kalax.0412s0003 Kalax.0417s0016 Kalax.0418s0004 Kalax.0419s0004 Kalax.0422s0002
Kalax.0422s0007 Kalax.0423s0011 Kalax.0428s0022 Kalax.0431s0008 Kalax.0437s0002 Kalax.0440s0019 Kalax.0441s0002 Kalax.0441s0021 Kalax.0442s0022 Kalax.0446s0019 Kalax.0448s0002 Kalax.0450s0026 Kalax.0452s0023 Kalax.0456s0030 Kalax.0460s0023 Kalax.0476s0014 Kalax.0479s0006 Kalax.0479s0007 Kalax.0480s0003 Kalax.0482s0030 Kalax.0485s0035 Kalax.0490s0020 Kalax.0492s0001 Kalax.0497s0002 Kalax.0497s0031
Kalax.0497s0032 Kalax.0497s0035 Kalax.0500s0005 Kalax.0506s0014 Kalax.0509s0007 Kalax.0512s0008 Kalax.0512s0024 Kalax.0515s0013 Kalax.0516s0034 Kalax.0525s0002 Kalax.0527s0023 Kalax.0529s0012 Kalax.0529s0025 Kalax.0540s0018 Kalax.0542s0011 Kalax.0542s0012 Kalax.0544s0020 Kalax.0545s0008 Kalax.0545s0021 Kalax.0550s0006 Kalax.0554s0016 Kalax.0554s0027 Kalax.0555s0020 Kalax.0558s0027 Kalax.0563s0014
Kalax.0564s0006 Kalax.0565s0029 Kalax.0569s0014 Kalax.0574s0016 Kalax.0575s0004 Kalax.0575s0006 Kalax.0579s0009 Kalax.0580s0014 Kalax.0582s0007 Kalax.0582s0011 Kalax.0585s0005 Kalax.0585s0006 Kalax.0589s0018 Kalax.0592s0016 Kalax.0605s0009 Kalax.0607s0013 Kalax.0608s0008 Kalax.0612s0002 Kalax.0614s0016 Kalax.0616s0001 Kalax.0622s0002 Kalax.0622s0003 Kalax.0634s0006 Kalax.0638s0001 Kalax.0640s0011
Kalax.0642s0006 Kalax.0656s0003 Kalax.0658s0021 Kalax.0665s0006 Kalax.0669s0029 Kalax.0669s0030 Kalax.0672s0009 Kalax.0674s0013 Kalax.0677s0011 Kalax.0677s0018 Kalax.0685s0011 Kalax.0686s0003 Kalax.0691s0004 Kalax.0698s0007 Kalax.0709s0013 Kalax.0709s0016 Kalax.0709s0017 Kalax.0711s0002 Kalax.0735s0005 Kalax.0749s0010 Kalax.0759s0009 Kalax.0761s0002 Kalax.0761s0003 Kalax.0770s0010 Kalax.0785s0008
Kalax.0787s0012 Kalax.0793s0015 Kalax.0795s0007 Kalax.0801s0015 Kalax.0809s0004 Kalax.0813s0009 Kalax.0820s0005 Kalax.0828s0008 Kalax.0829s0005 Kalax.0833s0002 Kalax.0839s0010 Kalax.0847s0005 Kalax.0852s0011 Kalax.0855s0005 Kalax.0862s0012 Kalax.0864s0006 Kalax.0866s0003 Kalax.0866s0004 Kalax.0869s0001 Kalax.0869s0009 Kalax.0872s0002 Kalax.0881s0001 Kalax.0882s0016 Kalax.0889s0010 Kalax.0898s0005
Kalax.0899s0008 Kalax.0915s0001 Kalax.0916s0010 Kalax.0920s0009 Kalax.0929s0002 Kalax.0929s0004 Kalax.0936s0002 Kalax.0937s0001 Kalax.0943s0017 Kalax.0963s0015 Kalax.0970s0005 Kalax.0974s0009 Kalax.0983s0002 Kalax.0984s0010 Kalax.0984s0011 Kalax.0987s0002 Kalax.0996s0010 Kalax.0998s0014 Kalax.1006s0012 Kalax.1016s0002 Kalax.1017s0001 Kalax.1020s0007 Kalax.1027s0005 Kalax.1051s0007 Kalax.1062s0004
Kalax.1071s0008 Kalax.1075s0009 Kalax.1096s0004 Kalax.1096s0005 Kalax.1101s0006 Kalax.1107s0007 Kalax.1114s0002 Kalax.1114s0004 Kalax.1118s0001 Kalax.1118s0005 Kalax.1124s0001 Kalax.1134s0003 Kalax.1136s0001 Kalax.1140s0009 Kalax.1151s0005 Kalax.1153s0016 Kalax.1159s0006 Kalax.1165s0011 Kalax.1166s0003 Kalax.1172s0003 Kalax.1176s0001 Kalax.1191s0009 Kalax.1193s0009 Kalax.1202s0012 Kalax.1220s0003
Kalax.1231s0005 Kalax.1244s0002 Kalax.1255s0001 Kalax.1260s0002 Kalax.1269s0009 Kalax.1273s0007 Kalax.1341s0003 Kalax.1410s0001 Kalax.1441s0005 Kalax.1475s0001 Kalax.1499s0002 Kalax.1499s0003 Kalax.1503s0002 Kalax.1512s0001 Kalax.1525s0005 Kalax.1597s0002 Kalax.1616s0002 Kalax.1636s0002 Kalax.1650s0001 Kalax.1655s0002 Kalax.1884s0001 Kalax.1884s0002
